# RNA processing > mRNA silencing > miRNA pathway > DCL1-HYL1 miRNA biogenesis complex > component TOUGH

Organism: Chara braunii
Source: MapMan bin assignment (PLAZA 5.0)

Genes assigned to this bin (1):
- CBR_g57132

Identifier: 16.9.2.1.4
Parent bin: RNA processing > mRNA silencing > miRNA pathway > DCL1-HYL1 miRNA biogenesis complex
